Organism: Methanocella paludicola SANAE. Proteins placed by automatic annotation (unreviewed entries).

Other members. Genes: MCP_2093 (D1Z0E3), MCP_2705 (D1Z255), MCP_2723 (D1Z273)

Pathway: protein glycosylation (protein modification) in Methanocella paludicola SANAE.
